Organism: Oreocharis arfaki. Proteins placed by automatic annotation (unreviewed entries).

Member: sphingomyelin phosphodiesterase (EC 3.1.4.12). Genes: Smpd3 (OREARF_R08812, A0A7K6KN65)
  a sphingomyelin + H2O = phosphocholine + an N-acylsphing-4-enine + H(+) [RHEA:19253]
  an N-(acyl)-sphingosylphosphocholine + H2O = an N-acyl-sphingoid base + phosphocholine + H(+) [RHEA:45300]
  1-hexadecanoyl-sn-glycero-3-phosphocholine + H2O = 1-hexadecanoyl-sn-glycerol + phosphocholine + H(+) [RHEA:41119]
  1-O-octadecyl-sn-glycero-3-phosphocholine + H2O = 1-O-octadecyl-sn-glycerol + phosphocholine + H(+) [RHEA:39923]
  a sphingosylphosphocholine + H2O = a sphingoid base + phosphocholine + H(+) [RHEA:45296]
  N-(hexadecanoyl)-sphing-4-enine-1-phosphocholine + H2O = N-hexadecanoylsphing-4-enine + phosphocholine + H(+) [RHEA:45644]
  N-(tetracosanoyl)-sphing-4-enine-1-phosphocholine + H2O = N-tetracosanoyl-sphing-4-enine + phosphocholine + H(+) [RHEA:45324]
  N-(15Z-tetracosenoyl)sphing-4-enine-1-phosphocholine + H2O = N-(15Z-tetracosenoyl)-sphing-4-enine + phosphocholine + H(+) [RHEA:45320]
Member: ceramidase (EC 3.5.1.23). Genes: Acer3 (OREARF_R09288, A0A7K6JYM1), Acer2 (OREARF_R14133, A0A7K6JYT0), Acer1 (OREARF_R06918, A0A7K6KKE6)
  an N-acylsphing-4-enine + H2O = sphing-4-enine + a fatty acid [RHEA:20856]
  N-(9Z-octadecenoyl)-sphing-4-enine + H2O = sphing-4-enine + (9Z)-octadecenoate [RHEA:41299]
  an N-acylsphinganine + H2O = sphinganine + a fatty acid [RHEA:33551]
Member. Genes: Cers4_0 (OREARF_R09128, A0A7K6JM72), Cers4_1 (OREARF_R07211, A0A7K6JSQ1), Cers5 (OREARF_R12572, A0A7K6JTI7), Cers6 (OREARF_R01743, A0A7K6JUF2), Cers3 (OREARF_R07986, A0A7K6K817), Cers2 (OREARF_R06580, A0A7K6KJ56)
  sphinganine + octadecanoyl-CoA = N-(octadecanoyl)-sphinganine + CoA + H(+) [RHEA:36547]
Member. Genes: Ugcg (OREARF_R12499, A0A7K6K4W0)
  UDP-alpha-D-xylose + an N-acylsphing-4-enine = a beta-D-xylosyl-(1<->1')-N-acylsphing-4-enine + UDP + H(+) [RHEA:70243]
  N-(9Z-octadecenoyl)-sphing-4-enine + UDP-alpha-D-xylose = beta-D-xylosyl-(1<->1')-N-(9Z-octadecenoyl)-sphing-4-enine + UDP + H(+) [RHEA:70247]
Other members. Genes: Sptssa (OREARF_R07930, A0A7K6K1Y7), Sptssb_0 (OREARF_R00765, A0A7K6K952), Sptssb_1 (OREARF_R13741, A0A7K6K970)

Pathway: sphingolipid metabolism (lipid metabolism) in Oreocharis arfaki.
